Pathway: RNA degradation - Methylophilus sp. TWE2
KEGG pathway meu03018
Organism: Methylophilus sp. TWE2 (Prokaryotes > Bacteria > Betaproteobacteria > Methylophilus)
Genes are placed on KEGG's reference pathway by orthology. The organism may not use every step.
Class: Genetic Information Processing > Folding, sorting and degradation

Genes:
  ACJ67_03160: RNA pyrophosphohydrolase [K08311; EC 3.6.1.-]
  ACJ67_06730: ribonuclease G [K08300; EC 3.1.26.12]
  eno (ACJ67_06590): enolase [K01689; EC 4.2.1.11]
  ACJ67_13610: polynucleotide phosphorylase/polyadenylase [K00962; EC 2.7.7.8]
  ACJ67_03415: RNA helicase [K11927; EC 5.6.2.7]
  ACJ67_07365: ATP-dependent RNA helicase [K11927; EC 5.6.2.7]
  ACJ67_00350: ATP-dependent DNA helicase RecQ [K03654; EC 5.6.2.4]
  rho (ACJ67_12615): transcription termination factor Rho [K03628]
  dnaK (ACJ67_03090): molecular chaperone DnaK [K04043]
  groEL (ACJ67_03665): molecular chaperone GroEL [K04077; EC 5.6.1.7]
  groEL (ACJ67_04695): molecular chaperone GroEL [K04077; EC 5.6.1.7]
  ACJ67_07055: RNA-binding protein Hfq [K03666]
  ACJ67_11120: polyphosphate kinase [K00937; EC 2.7.4.1]
  ACJ67_11815: poly(A) polymerase [K00970; EC 2.7.7.19]
